MapMan bin: Vesicle trafficking > post-Golgi trafficking > target membrane fusion > membrane fusion complexes > non-SNARE-type phytolongin
Species: Lonicera japonica
Database: MapMan bin assignment (PLAZA 5.0)
Identifier: 22.3.5.1.6
Parent bin: Vesicle trafficking > post-Golgi trafficking > target membrane fusion > membrane fusion complexes

Genes assigned to this bin (1):
- Lj7P416T23
